Protein modification > phosphorylation > TKL protein kinase superfamily > protein kinase (PERK)
Sequoiadendron giganteum, MapMan bin assignment (PLAZA 5.0)

Identifier: 18.4.1.22
Parent bin: Protein modification > phosphorylation > TKL protein kinase superfamily

Genes assigned to this bin (2):
- SEGI_32575
- SEGI_35456
